Lipoprotein biosynthesis (N-acyl transfer) in Hasllibacter halocynthiae

Class: Protein modification. Proteins placed by automatic annotation (unreviewed entries).

Member: apolipoprotein N-acyltransferase (EC 2.3.1.269). Genes: lnt (BCF33_1508, A0A2T0X187)
  N-terminal S-1,2-diacyl-sn-glyceryl-L-cysteinyl-[lipoprotein] + a glycerophospholipid = N-acyl-S-1,2-diacyl-sn-glyceryl-L-cysteinyl-[lipoprotein] + a 2-acyl-sn-glycero-3-phospholipid + H(+) [RHEA:48228]
